Glycolysis in Paucilactobacillus nenjiangensis

Class: Carbohydrate degradation. Proteins placed by automatic annotation (unreviewed entries).

Sub-pathway: D-glyceraldehyde 3-phosphate and glycerone phosphate from D-glucose
Step 2 of 4: glucose-6-phosphate isomerase (EC 5.3.1.9). Genes: pgi (F0161_08695, A0A5P1X6M4)
  alpha-D-glucose 6-phosphate = beta-D-fructose 6-phosphate [RHEA:11816]

Sub-pathway: D-glyceraldehyde 3-phosphate from glycerone phosphate
Step 1 of 1: triose-phosphate isomerase (EC 5.3.1.1). Genes: tpiA (F0161_08950, A0A5P1X6R5)
  D-glyceraldehyde 3-phosphate = dihydroxyacetone phosphate [RHEA:18585]

Sub-pathway: pyruvate from D-glyceraldehyde 3-phosphate
Step 2 of 5: phosphoglycerate kinase (EC 2.7.2.3). Genes: pgk (F0161_08965, A0A5P1X223)
  (2R)-3-phosphoglycerate + ATP = (2R)-3-phospho-glyceroyl phosphate + ADP [RHEA:14801]
Step 3 of 5: phosphoglycerate mutase (2,3-diphosphoglycerate-dependent) (EC 5.4.2.11); phosphoglycerate mutase (2,3-diphosphoglycerate-independent) (EC 5.4.2.12). Genes: gpmA (F0161_10045, A0A5P1X436), gpmA (F0161_09385, A0A5P1X6Z0)
  (2R)-2-phosphoglycerate = (2R)-3-phosphoglycerate [RHEA:15901]
Step 4 of 5: phosphopyruvate hydratase (EC 4.2.1.11). Genes: eno (F0161_08925, A0A5P1X4Y7)
  (2R)-2-phosphoglycerate = phosphoenolpyruvate + H2O [RHEA:10164]
Step 5 of 5: pyruvate kinase (EC 2.7.1.40). Genes: pyk (F0161_06050, A0A5P1X4P4)
  pyruvate + ATP = phosphoenolpyruvate + ADP + H(+) [RHEA:18157]
